Organism: Fusarium circinatum. Proteins placed by automatic annotation (unreviewed entries).

Other members. Genes: FCIRC_6652 (A0A8H5TV93), FCIRC_3797 (A0A8H5U681), FCIRC_4565 (A0A8H5U9M6)

Pathway: selenocysteinyl-tRNA(Sec) biosynthesis (aminoacyl-trna biosynthesis) in Fusarium circinatum.
